L-glutamate biosynthesis via GLT pathway in Sclerotinia trifoliorum

Class: Amino-acid biosynthesis. Proteins placed by automatic annotation (unreviewed entries).

Sub-pathway: L-glutamate from 2-oxoglutarate and L-glutamine (NAD(+) route)
Step 1 of 1: glutamate synthase (NADH) (EC 1.4.1.14). Genes: SCLTRI_LOCUS9613 (A0A8H2W3J9)
  2 L-glutamate + NAD(+) = L-glutamine + 2-oxoglutarate + NADH + H(+) [RHEA:13753]
